Protein export - Paenibacillus riograndensis
KEGG pathway pri03060
Organism: Paenibacillus riograndensis (Prokaryotes > Bacteria > Bacilli > Paenibacillus)
Derived from the reference map by orthology, which does not show that the pathway is active here.
Class: Genetic Information Processing > Folding, sorting and degradation

[Genes]
* secA (PRIO_6249): preprotein translocase subunit SecA [K03070; EC 7.4.2.8]
* secDF (PRIO_5301): preprotein translocase subunit SecD [K03072]
* PRIO_6152: preprotein translocase subunit SecE [K03073]
* secF (PRIO_5300): preprotein translocase subunit SecF [K03074]
* PRIO_0190: preprotein translocase subunit SecG [K03075]
* secY (PRIO_6115): preprotein translocase subunit SecY [K03076]
* ffh (PRIO_4110): signal recognition particle subunit SRP54 [K03106; EC 3.6.5.4]
* ftsY (PRIO_3166): fused signal recognition particle receptor [K03110]
* PRIO_1251: sec-independent protein translocase protein TatA [K03116]
* PRIO_1252: sec-independent protein translocase protein TatC [K03118]
* PRIO_5312: preprotein translocase subunit YajC [K03210]
* PRIO_6817: YidC/Oxa1 family membrane protein insertase [K03217]
* PRIO_0502: signal peptidase I [K13280; EC 3.4.21.89]
